Organism: Caenorhabditis nigoni. Proteins placed by automatic annotation (unreviewed entries).

Sub-pathway: acetoacetate and fumarate from L-phenylalanine
Step 1 of 6: phenylalanine 4-monooxygenase (EC 1.14.16.1). Genes: Cni-pah-1 (B9Z55_005582, A0A2G5V1I9)
  (6R)-L-erythro-5,6,7,8-tetrahydrobiopterin + L-phenylalanine + O2 = (4aS,6R)-4a-hydroxy-L-erythro-5,6,7,8-tetrahydrobiopterin + L-tyrosine [RHEA:20273]
Step 2 of 6: tyrosine transaminase (EC 2.6.1.5); aromatic-amino-acid transaminase (EC 2.6.1.57). Genes: Cni-tatn-1 (B9Z55_025917, A0A2G5T0Y2)
  L-tyrosine + 2-oxoglutarate = 3-(4-hydroxyphenyl)pyruvate + L-glutamate [RHEA:15093]
Step 4 of 6: homogentisate 1,2-dioxygenase (EC 1.13.11.5). Genes: Cni-hgo-1 (B9Z55_002134, A0A2G5VIX4)
  homogentisate + O2 = 4-maleylacetoacetate + H(+) [RHEA:15449]
Step 5 of 6: maleylacetoacetate isomerase (EC 5.2.1.2). Genes: Cni-gst-42 (B9Z55_025207, A0A2G5SXN9), Cnig_chr_III.g8939 (B9Z55_008939, A0A2G5UPS7)
  4-maleylacetoacetate = 4-fumarylacetoacetate [RHEA:14817]
Step 6 of 6: fumarylacetoacetase (EC 3.7.1.2). Genes: Cni-fah-1 (B9Z55_024533, A0A2G5SUY5)
  4-fumarylacetoacetate + H2O = acetoacetate + fumarate + H(+) [RHEA:10244]

Pathway: L-phenylalanine degradation (amino-acid degradation) in Caenorhabditis nigoni.
